# Prupe.1G106500 targets

Organism: Prunus persica
Source: PlantRegMap
Method: promoter motif matches that lie in conserved elements or pass the FunTFBS conservation filter

Targets with a functional binding site (FunTFBS) (7):
Prupe.3G233100, Prupe.4G156300, Prupe.6G310500, Prupe.1G535000, Prupe.2G035500, Prupe.6G281900, Prupe.2G184800

Targets with a motif in a conserved element (27):
Prupe.4G285400, Prupe.3G257000, Prupe.3G009100, Prupe.2G302200, Prupe.6G059700, Prupe.3G113100, Prupe.1G316400, Prupe.1G217600, Prupe.4G053800, Prupe.4G083900, Prupe.1G145700, Prupe.8G197500, Prupe.8G105900, Prupe.8G077800, Prupe.5G143300, Prupe.5G214200, Prupe.8G062600, Prupe.4G023000, Prupe.5G182000, Prupe.5G169600, Prupe.4G011700, Prupe.8G054000, Prupe.1G056400, Prupe.8G270700, Prupe.5G103700,
Prupe.1G434300, Prupe.2G277800
